Tyrosine metabolism - Centruroides sculpturatus (bark scorpion)
KEGG pathway cscu00350
Organism: Centruroides sculpturatus (bark scorpion) (Eukaryotes > Animals > other Arthropods > Chelicerates)
Derived from the reference map by orthology, which does not show that the pathway is active here.
Class: Metabolism > Amino acid metabolism

Tyrosine degradation, tyrosine => homogentisate (module M00044, complete in this genome):
1) L-Tyrosine <=> 3-(4-Hydroxyphenyl)pyruvate. L-Tyrosine + 2-Oxoglutarate <=> 3-(4-Hydroxyphenyl)pyruvate + L-Glutamate (R00734, EC 2.6.1.1, 2.6.1.5). Catalysed by tyrosine aminotransferase: 111614404, 111626752; aspartate aminotransferase, cytoplasmic: 111612991, Got1 (111637361), 111641658; aspartate aminotransferase, mitochondrial: Got2 (111638823).
2) 3-(4-Hydroxyphenyl)pyruvate => Homogentisate. 3-(4-Hydroxyphenyl)pyruvate + Oxygen <=> Homogentisate + CO2 (R02521, EC 1.13.11.27). Catalysed by 4-hydroxyphenylpyruvate dioxygenase: 111621895.
3) Homogentisate => 4-Maleylacetoacetate. Homogentisate + Oxygen <=> 4-Maleylacetoacetate (R02519, EC 1.13.11.5). Catalysed by homogentisate 1,2-dioxygenase: 111631667, 111631676.
4) 4-Maleylacetoacetate <=> 4-Fumarylacetoacetate (R03181, EC 5.2.1.2). Catalysed by maleylacetoacetate isomerase: 111616737, 111619221, 111619243.
5) 4-Fumarylacetoacetate => Acetoacetate + Fumarate. Acetoacetate + Fumarate <=> 4-Fumarylacetoacetate + H2O (R01364, EC 3.7.1.2). Catalysed by fumarylacetoacetase: 111629380.

Catecholamine biosynthesis, tyrosine => dopamine => noradrenaline => adrenaline (module M00042, partly present):
1) L-Tyrosine => 3,4-Dihydroxy-L-phenylalanine. L-Tyrosine + Oxygen <=> 3,4-Dihydroxy-L-phenylalanine + H2O (R00731, EC 1.14.18.1). Catalysed by tyrosinase: 111641656. Alternatively: Tetrahydrobiopterin + L-Tyrosine + Oxygen <=> 3,4-Dihydroxy-L-phenylalanine + Dihydrobiopterin + H2O (R01815, EC 1.14.16.2). Catalysed by tyrosine 3-monooxygenase: ple (111638578).
2) 3,4-Dihydroxy-L-phenylalanine => Dopamine. 3,4-Dihydroxy-L-phenylalanine <=> Dopamine + CO2 (R02080, EC 4.1.1.28). Catalysed by aromatic-L-amino-acid/L-tryptophan decarboxylase: 111633872, 111633880.
3) Dopamine => L-Noradrenaline. Dopamine + 2 Ascorbate + Oxygen <=> L-Noradrenaline + 2 Monodehydroascorbate + H2O (R02535, EC 1.14.17.1). Catalysed by dopamine beta-monooxygenase: Tbh (111615103).
4) L-Noradrenaline => L-Adrenaline. Reaction R02533. No gene is listed for this step.

Further reactions:
  5,6-Dihydroxyindole => Indole-5,6-quinone. 2 5,6-Dihydroxyindole + Oxygen <=> 2 Indole-5,6-quinone + 2 H2O (R04884, EC 1.14.18.1). Catalysed by tyrosinase: 111641656.
  L-Tyrosine => Tyramine. L-Tyrosine <=> Tyramine + CO2 (R00736, EC 4.1.1.28). Catalysed by aromatic-L-amino-acid/L-tryptophan decarboxylase: 111633872, 111633880.
  Tyramine => 4-Hydroxyphenylacetaldehyde. Tyramine + H2O + Oxygen <=> 4-Hydroxyphenylacetaldehyde + Ammonia + Hydrogen peroxide (R02382, EC 1.4.3.4). Catalysed by monoamine oxidase: 111637088, 111637093, 111640034.
  L-Tyrosine => Dopaquinone. 3,4-Dihydroxy-L-phenylalanine + L-Tyrosine + Oxygen <=> Dopaquinone + 3,4-Dihydroxy-L-phenylalanine + H2O (R02078, EC 1.14.18.1). Catalysed by tyrosinase: 111641656.
  3-(4-Hydroxyphenyl)pyruvate <=> 2-Hydroxy-3-(4-hydroxyphenyl)propenoate (R03342, EC 5.3.2.1). Catalysed by phenylpyruvate tautomerase: 111629685.
  Dopamine => 3,4-Dihydroxyphenylacetaldehyde. Dopamine + H2O + Oxygen <=> 3,4-Dihydroxyphenylacetaldehyde + Ammonia + Hydrogen peroxide (R04300, EC 1.4.3.4). Catalysed by monoamine oxidase: 111637088, 111637093, 111640034.
  3-Methoxytyramine => 3-Methoxy-4-hydroxyphenylacetaldehyde. 3-Methoxytyramine + H2O + Oxygen <=> 3-Methoxy-4-hydroxyphenylacetaldehyde + Hydrogen peroxide + Ammonia (R04890, EC 1.4.3.4). Catalysed by monoamine oxidase: 111637088, 111637093, 111640034.
  L-Noradrenaline => 3,4-Dihydroxymandelaldehyde. L-Noradrenaline + H2O + Oxygen <=> 3,4-Dihydroxymandelaldehyde + Ammonia + Hydrogen peroxide (R02532, EC 1.4.3.4). Catalysed by monoamine oxidase: 111637088, 111637093, 111640034.
  L-Normetanephrine => 3-Methoxy-4-hydroxyphenylglycolaldehyde. L-Normetanephrine + H2O + Oxygen <=> 3-Methoxy-4-hydroxyphenylglycolaldehyde + Ammonia + Hydrogen peroxide (R04893, EC 1.4.3.4). Catalysed by monoamine oxidase: 111637088, 111637093, 111640034.
  L-Adrenaline => 3,4-Dihydroxymandelaldehyde. L-Adrenaline + H2O + Oxygen <=> 3,4-Dihydroxymandelaldehyde + Methylamine + Hydrogen peroxide (R02919, EC 1.4.3.4). Catalysed by monoamine oxidase: 111637088, 111637093, 111640034.
  L-Metanephrine => 3-Methoxy-4-hydroxyphenylglycolaldehyde. L-Metanephrine + H2O + Oxygen <=> 3-Methoxy-4-hydroxyphenylglycolaldehyde + Hydrogen peroxide + Methylamine (R04894, EC 1.4.3.4). Catalysed by monoamine oxidase: 111637088, 111637093, 111640034.
  3,4-Dihydroxyphenylethyleneglycol <=> 3,4-Dihydroxymandelaldehyde. 3,4-Dihydroxyphenylethyleneglycol + NAD+ <=> 3,4-Dihydroxymandelaldehyde + NADH + H+ (R04880, EC 1.1.1.1). Catalysed by S-(hydroxymethyl)glutathione dehydrogenase / alcohol dehydrogenase: Fdh (111623927), 111635535, 111638410, Ufm1 (111639752).

Other genes on the map:
  Tdc2 (111621558): tyrosine decarboxylase-like [K22329; EC 4.1.1.25]
  111636165: aromatic-L-amino-acid decarboxylase-like [K22329; EC 4.1.1.25]
  111636185: tyrosine decarboxylase-like [K22329; EC 4.1.1.25]

Compounds on the reference map, across all species:
Pyruvate; Succinate; L-Tyrosine; Fumarate; Phenol; Acetoacetate; Succinate semialdehyde; 3,4-Dihydroxy-L-phenylalanine; Tyramine; Hydroquinone; Homogentisate; L-Noradrenaline; 2,5-Dihydroxybenzoate; 4-Hydroxyphenylacetate; L-Adrenaline; 4-Coumarate; Dopaquinone; 4-Maleylacetoacetate; 3,5-Diiodo-L-tyrosine; 4-Fumarylacetoacetate; 3,4-Dihydroxyphenylacetate; 3-(4-Hydroxyphenyl)pyruvate; Maleic acid; L-Dopachrome; Thyroxine; Rosmarinate; Maleylpyruvate; N-Methyltyramine; Triiodothyronine; 3-Fumarylpyruvate; 3-Iodo-L-tyrosine; 2-Oxohept-3-enedioate; 4-Chlorophenylacetate; Dopamine; 4-Hydroxyphenylacetaldehyde; (R)-3-(4-Hydroxyphenyl)lactate; 3,4-Dihydroxyphenylacetaldehyde; 3-(3,4-Dihydroxyphenyl)pyruvate; 5-Carboxy-2-oxohept-3-enedioate; 5,6-Dihydroxyindole-2-carboxylate; 5-Carboxymethyl-2-hydroxymuconate; 3-Amino-3-(4-hydroxyphenyl)propanoate; 2-Hydroxy-5-carboxymethylmuconate semialdehyde; 4-(L-Alanin-3-yl)-2-hydroxy-cis,cis-muconate 6-semialdehyde; 5-(L-Alanin-3-yl)-2-hydroxy-cis,cis-muconate 6-semialdehyde; 4-Hydroxyphenylacetyl-CoA; 2-Hydroxy-3-(4-hydroxyphenyl)propenoate; 3,4-Dihydroxyphenylethyleneglycol; 3,4-Dihydroxymandelaldehyde; 5,6-Dihydroxyindole; Indole-5,6-quinone; 3,4-Dihydroxymandelate; 3-Methoxy-4-hydroxyphenylacetaldehyde; Homovanillate; 3-Methoxy-4-hydroxyphenylglycolaldehyde; 3-Methoxy-4-hydroxymandelate; Gentisate aldehyde; 3-Methoxytyramine; L-Metanephrine; L-Normetanephrine; 3-Hydroxyphenylacetate; 3-Methoxy-4-hydroxyphenylethyleneglycol; 4-Hydroxyphenylacetylglutamic acid; p-Hydroxyphenylacetylglycine; 2-Hydroxyhepta-2,4-dienedioate; 2-Carboxy-2,3-dihydro-5,6-dihydroxyindole; 4-Hydroxyphenylethanol; Salidroside; Stizolobate; Stizolobinate; Hordenine; 2,4-Dihydroxyhept-2-enedioate; 3,4-Dihydroxyphenylpropanoate; Cysteinyldopa; Phaeomelanin; Eumelanin; 5,6-Indolequinone-2-carboxylic acid; (R)-3-(3,4-Dihydroxyphenyl)lactate; Atromentin

Modules complete in this genome:
  Tyrosine degradation, tyrosine => homogentisate (M00044)

Related pathways:
  Citrate cycle (TCA cycle); Phenylalanine metabolism; Phenylalanine, tyrosine and tryptophan biosynthesis; Pyruvate metabolism; Butanoate metabolism
